# Nucleotide excision repair - Methanomethylovorans hollandica
KEGG pathway mhz03420
Organism: Methanomethylovorans hollandica (Prokaryotes > Archaea > Methanobacteriota > Methanomethylovorans)
Genes are placed on KEGG's reference pathway by orthology. The organism may not use every step.
Class: Genetic Information Processing > Replication and repair

Genes
- Metho_1950: excinuclease ABC, A subunit [K03701]
- Metho_0624: excinuclease ABC, B subunit [K03702]
- Metho_2065: excinuclease ABC, C subunit [K03703]
- Metho_2592: DNA/RNA helicase, superfamily I [K03657; EC 5.6.2.4]
- Metho_0058: DNA helicase, Rad3 [K10844; EC 5.6.2.3]
- Metho_2417: single-stranded DNA-binding protein [K07466]
- Metho_0458: proliferating cell nuclear antigen PCNA [K04802]
- Metho_1681: ATP-dependent DNA ligase I [K10747; EC 6.5.1.1, 6.5.1.6, 6.5.1.7]
